RNA biosynthesis > transcriptional regulation > transcriptional repression
Daucus carota, MapMan bin assignment (PLAZA 5.0)

Identifier: 15.5.51
Parent bin: RNA biosynthesis > transcriptional regulation
Child terms with annotated genes: RNA biosynthesis > transcriptional regulation > transcriptional repression > transcriptional co-repressor (TPL/TPR) (5); RNA biosynthesis > transcriptional regulation > transcriptional repression > transcriptional co-repressor (ECAP) (2); RNA biosynthesis > transcriptional regulation > transcriptional repression > transcriptional co-repressor (AFP/NINJA) (6); RNA biosynthesis > transcriptional regulation > transcriptional repression > transcriptional repressor (TIE/SPL) (5); RNA biosynthesis > transcriptional regulation > transcriptional repression > transcriptional repressor (NF-X1) (2); RNA biosynthesis > transcriptional regulation > transcriptional repression > LEUNIG-SEUSS repressor complex (11); RNA biosynthesis > transcriptional regulation > transcriptional repression > PPD-KIX repressor complex (3)

RNA biosynthesis > transcriptional regulation > transcriptional repression > transcriptional co-repressor (TPL/TPR) (5):
- DCAR_004254
- DCAR_021347
- DCAR_021358
- DCAR_009319
- DCAR_025528

RNA biosynthesis > transcriptional regulation > transcriptional repression > transcriptional co-repressor (ECAP) (2):
DCAR_025312, DCAR_006629

RNA biosynthesis > transcriptional regulation > transcriptional repression > transcriptional co-repressor (AFP/NINJA) (6):
- DCAR_025435
- DCAR_000519
- DCAR_011039
- DCAR_025436
- DCAR_024697
- DCAR_030044

RNA biosynthesis > transcriptional regulation > transcriptional repression > transcriptional repressor (TIE/SPL) (5):
- DCAR_010477
- DCAR_012057
- DCAR_013141
- DCAR_019586
- DCAR_021012

RNA biosynthesis > transcriptional regulation > transcriptional repression > transcriptional repressor (NF-X1) (2):
DCAR_003534 DCAR_024827

RNA biosynthesis > transcriptional regulation > transcriptional repression > LEUNIG-SEUSS repressor complex (11):
- DCAR_001215
- DCAR_001342
- DCAR_022868
- DCAR_020234
- DCAR_012638
- DCAR_008874
- DCAR_018172
- DCAR_017857
- DCAR_007685
- DCAR_010237
- DCAR_001115

RNA biosynthesis > transcriptional regulation > transcriptional repression > PPD-KIX repressor complex (3):
DCAR_001510, DCAR_002706, DCAR_017800
